Organism: Aureicoccus marinus. Proteins placed by automatic annotation (unreviewed entries).

Other members. Genes: glgB (BST99_06610, A0A2S7T6A3)

Pathway: glycogen biosynthesis (glycan biosynthesis) in Aureicoccus marinus.
